DNA replication in Labedella populi

Class: Genetic information processing. Proteins placed by automatic annotation (unreviewed entries).

Member: ribonucleoside-diphosphate reductase (EC 1.17.4.1). Genes: nrdE (ELQ92_07605, A0A3S4APQ5), nrdF (ELQ92_07610, A0A444QDA3)
  a 2'-deoxyribonucleoside 5'-diphosphate + [thioredoxin]-disulfide + H2O = a ribonucleoside 5'-diphosphate + [thioredoxin]-dithiol [RHEA:23252]
